L-serine biosynthesis in Bradyrhizobium nitroreducens

Class: Amino-acid biosynthesis. Proteins placed by automatic annotation (unreviewed entries).

Sub-pathway: L-serine from 3-phospho-D-glycerate
Step 1 of 3: phosphoglycerate dehydrogenase (EC 1.1.1.95); 2-oxoglutarate reductase (EC 1.1.1.399). Genes: TSA1_02625 (A0A2M6U5E3), TSA1_21470 (A0A2M6UEQ1)
  (2R)-3-phosphoglycerate + NAD(+) = 3-phosphooxypyruvate + NADH + H(+) [RHEA:12641]
  (R)-2-hydroxyglutarate + NAD(+) = 2-oxoglutarate + NADH + H(+) [RHEA:49612]
Step 2 of 3: phosphoserine transaminase (EC 2.6.1.52). Genes: TSA1_21465 (A0A2M6UET3)
  O-phospho-L-serine + 2-oxoglutarate = 3-phosphooxypyruvate + L-glutamate [RHEA:14329]
Step 3 of 3: phosphoserine phosphatase (EC 3.1.3.3). Genes: TSA1_35950 (A0A2M6ULU1)
  O-phospho-D-serine + H2O = D-serine + phosphate [RHEA:24873]
  O-phospho-L-serine + H2O = L-serine + phosphate [RHEA:21208]
